Protein homeostasis > proteolysis > serine-type peptidase activities > chloroplast Clp-type protease complex > non-proteolytic core component ClpR
Physcomitrium patens, MapMan bin assignment (MapMan store resource 542)

Identifier: 19.4.2.9.2
Parent bin: Protein homeostasis > proteolysis > serine-type peptidase activities > chloroplast Clp-type protease complex

Genes assigned to this bin (7):
pp3c2_27590v3.1, pp3c4_26850v3.1, pp3c3_12000v3.1, pp3c25_4310v3.1, pp3c13_21640v3.1, pp3c26_8310v3.1, pp3c16_17780v3.1
